Enzyme: Map4k2
Organism: Rattus norvegicus (translated from human by orthology)
Modification: phosphorylation

Substrates and sites (the sources may list a subunit or partner of the modifying enzyme):
- Psmd2: Ser361 [PhosphoSite, SIGNOR; PMID 31843888]